Fatty acid biosynthesis in Acinetobacter colistiniresistens

Class: Lipid metabolism. Proteins placed by automatic annotation (unreviewed entries).

Member: enoyl-[acyl-carrier-protein] reductase (NADH) (EC 1.3.1.9). Genes: F889_03491 (N9PFZ8)
  a 2,3-saturated acyl-[ACP] + NAD(+) = a (2E)-enoyl-[ACP] + NADH + H(+) [RHEA:10240]
Member: 3-oxoacyl-[acyl-carrier-protein] reductase (EC 1.1.1.100). Genes: F889_01815 (N9PM51)
  a (3R)-hydroxyacyl-[ACP] + NADP(+) = a 3-oxoacyl-[ACP] + NADPH + H(+) [RHEA:17397]
Member: beta-ketoacyl-[acyl-carrier-protein] synthase I (EC 2.3.1.41). Genes: F889_01856 (N9PMA5)
  a fatty acyl-[ACP] + malonyl-[ACP] + H(+) = a 3-oxoacyl-[ACP] + holo-[ACP] + CO2 [RHEA:22836]
  (3Z)-decenoyl-[ACP] + malonyl-[ACP] + H(+) = 3-oxo-(5Z)-dodecenoyl-[ACP] + holo-[ACP] + CO2 [RHEA:54940]
Other members. Genes: acpP (F889_01816, N9PLX0), F889_00909 (N9R7V9)
